Pathway: Cell cycle - Caulobacter - Rhizobium binxianense
KEGG pathway rbin04112
Organism: Rhizobium binxianense (Prokaryotes > Bacteria > Alphaproteobacteria > Rhizobium)
Derived from the reference map by orthology, which does not show that the pathway is active here.
Class: Cellular Processes > Cell growth and death

[Interactions and regulation (reference wiring, genes placed by orthology)]
* PO860_04740 [pleC]/PO860_10690 [pleC] activates PO860_06385 [pleD] by phosphorylation.
* PO860_04740 [pleC]/PO860_10690 [pleC] inhibits PO860_06380 [divK] by dephosphorylation.
* PO860_04740 [pleC]/PO860_10690 [pleC] binds PO860_04395 [divJ].
* PO860_06380 [divK] inhibits PO860_10090 [cckA].
* PO860_10090 [cckA] activates PO860_15925 [chpT] by phosphorylation.
* PO860_15925 [chpT] activates ctrA by phosphorylation.
* PO860_15925 [chpT] inhibits cpdR1 by phosphorylation.
* ctrA induces expression of PO860_06380 [divK], PO860_13370 [ftsQ], ftsZ, ftsA, ftsW, murG, PO860_03215 [ccrM], PO860_04880 [flp]/PO860_18350 [flp]/PO860_21350 [flp] and PO860_06385 [pleD].
* PO860_04395 [divJ] activates PO860_06380 [divK] and PO860_06385 [pleD] by phosphorylation.
* dnaA induces expression of PO860_05420 [dnaB].
* lon inhibits PO860_03215 [ccrM].
* The complex of clpP/PO860_14600 [clpP]/PO860_21005 [clpP] + clpX inhibits ctrA.
* The complex of clpP/PO860_14600 [clpP]/PO860_21005 [clpP] + clpX inhibits cpdR1.

[Genes]
* lon (PO860_06155): (GenBank) endopeptidase La [K01338; EC 3.4.21.53]
* clpP (PO860_06145): (GenBank) ATP-dependent Clp endopeptidase proteolytic subunit ClpP [K01358; EC 3.4.21.92]
* PO860_14600: ATP-dependent Clp protease proteolytic subunit [K01358; EC 3.4.21.92]
* PO860_21005: ATP-dependent Clp protease proteolytic subunit [K01358; EC 3.4.21.92]
* dnaA (PO860_00005): (GenBank) chromosomal replication initiator protein DnaA [K02313]
* PO860_05420: replicative DNA helicase [K02314; EC 5.6.2.3]
* PO860_06385: PleD family two-component system response regulator [K02488; EC 2.7.7.65]
* murG (PO860_13440): (GenBank) undecaprenyldiphospho-muramoylpentapeptide beta-N-acetylglucosaminyltransferase [K02563; EC 2.4.1.227]
* PO860_04880: hypothetical protein [K02651]
* PO860_18350: Flp family type IVb pilin [K02651]
* PO860_21350: Flp family type IVb pilin [K02651]
* ftsZ (PO860_11950): (GenBank) cell division protein FtsZ [K03531]
* ftsZ (PO860_13360): (GenBank) cell division protein FtsZ [K03531]
* clpX (PO860_06150): (GenBank) ATP-dependent Clp protease ATP-binding subunit ClpX [K03544]
* ftsW (PO860_13445): (GenBank) putative lipid II flippase FtsW [K03588; EC 2.4.99.28]
* PO860_13370: cell division protein FtsQ/DivIB [K03589]
* ftsA (PO860_13365): (GenBank) cell division protein FtsA [K03590]
* PO860_04740: ATP-binding protein [K07716; EC 2.7.13.3]
* PO860_10690: HAMP domain-containing sensor histidine kinase [K07716; EC 2.7.13.3]
* PO860_04395: HAMP domain-containing sensor histidine kinase [K11357; EC 2.7.13.3]
* PO860_06380: response regulator [K11443]
* rseP (PO860_08315): (GenBank) RIP metalloprotease RseP [K11749; EC 3.4.24.-]
* PO860_03215: site-specific DNA-methyltransferase [K13581; EC 2.1.1.72]
* ctrA (PO860_15915): (GenBank) cell cycle two-component system response regulator CtrA [K13584]
* PO860_10090: response regulator [K13587; EC 2.7.13.3]
* PO860_15925: histidine phosphotransferase family protein [K13588]
* cpdR1 (PO860_17220): (GenBank) response regulator CpdR1 [K13589]
